Pathway: Various types of N-glycan biosynthesis - Moschus berezovskii (Chinese forest musk deer)
KEGG pathway mbez00513
Organism: Moschus berezovskii (Chinese forest musk deer) (Eukaryotes > Animals > Mammals > Artiodactyla)
Derived from the reference map by orthology, which does not show that the pathway is active here.
Class: Metabolism > Glycan biosynthesis and metabolism

## Reactions
(Glc)3 (GlcNAc)2 (Man)9 (PP-Dol)1 + Protein asparagine => Dolichyl diphosphate + (Glc)3 (GlcNAc)2 (Man)9 (Asn)1. Protein asparagine + G00008 <=> Dolichyl diphosphate + G00009 (R05976, EC 2.4.99.18). Catalysed by dolichyl-diphosphooligosaccharide---protein glycosyltransferase: STT3B (129548190), STT3A (129548957), 129555216; dolichyl-diphosphooligosaccharide---protein glycosyltransferase subunit 1 (ribophorin I): RPN1 (129547677), 129556859; dolichyl-diphosphooligosaccharide---protein glycosyltransferase subunit 2 (ribophorin II): RPN2 (129563232); dolichyl-diphosphooligosaccharide---protein glycosyltransferase subunit DAD1/OST2: DAD1 (129562831); dolichyl-diphosphooligosaccharide---protein glycosyltransferase subunit DDOST/WBP1: DDOST (129537617); dolichyl-diphosphooligosaccharide---protein glycosyltransferase subunit MAGT1/TUSC3: 129541511, TUSC3 (129549350), MAGT1 (129564270); oligosaccharyltransferase complex subunit OSTC: 129539461, OSTC (129561907); transmembrane protein 258: TMEM258 (129548887), 129554020; dolichyl-diphosphooligosaccharide--protein glycosyltransferase subunit KCP2: KRTCAP2 (129541473).
(GlcNAc)2 (Man)9 (Asn)1 => (GlcNAc)2 (Man)8 (Asn)1. H2O + G00011 <=> D-Mannose + G10694 (R06722, EC 3.2.1.209). Catalysed by endoplasmic reticulum Man9GlcNAc2 1,2-alpha-mannosidase: MAN1B1 (129539240), 129539648.
(GlcNAc)2 (Man)8 (Asn)1 => (GlcNAc)2 (Man)5 (Asn)1. G10694 + 3 H2O <=> G00012 + 3 D-Mannose (R12479, EC 3.2.1.113). Catalysed by mannosyl-oligosaccharide alpha-1,2-mannosidase: MAN1C1 (129538449), MAN1A2 (129541696), MAN1A1 (129561319).
(GlcNAc)2 (Man)5 (Asn)1 => (GlcNAc)3 (Man)5 (Asn)1. UDP-N-acetyl-D-glucosamine + G00012 <=> UDP + G00013 (R05983, EC 2.4.1.101). Catalysed by alpha-1,3-mannosyl-glycoprotein beta-1,2-N-acetylglucosaminyltransferase: MGAT1 (129558695).
(GlcNAc)3 (Man)5 (Asn)1 => (GlcNAc)3 (Man)3 (Asn)1. G00013 + 2 H2O <=> G00014 + 2 alpha-D-Mannose (R05984, EC 3.2.1.114). Catalysed by alpha-mannosidase II: MAN2A2 (129550300), MAN2A1 (129558808).
(GlcNAc)3 (Man)3 (Asn)1 => (GlcNAc)4 (Man)3 (Asn)1. UDP-N-acetyl-D-glucosamine + G00014 <=> UDP + G00015 (R05985, EC 2.4.1.143). Catalysed by alpha-1,6-mannosyl-glycoprotein beta-1,2-N-acetylglucosaminyltransferase: MGAT2 (129562395).
(GlcNAc)4 (Man)3 (Asn)1 => Core fucose. GDP-L-fucose + G00015 <=> GDP + Core fucose (R05988, EC 2.4.1.68). Catalysed by glycoprotein 6-alpha-L-fucosyltransferase: FUT8 (129563281).
Core fucose => (Gal)2 (GlcNAc)4 (LFuc)1 (Man)3 (Asn)1. 2 UDP-D-galactose + Core fucose <=> 2 UDP + G00017 (R05989, EC 2.4.1.38). Catalysed by beta-1,4-galactosyltransferase 1: B4GALT1 (129556931); beta-1,4-galactosyltransferase 2: B4GALT2 (129540710); beta-1,4-galactosyltransferase 3: B4GALT3 (129540816).
(GlcNAc)3 (Man)3 (Asn)1 => (GlcNAc)3 (LFuc)1 (Man)3 (Asn)1. GDP-L-fucose + G00014 <=> GDP + G10770 (R09319, EC 2.4.1.68). Catalysed by glycoprotein 6-alpha-L-fucosyltransferase: FUT8.
(Gal)1 (GlcNAc)3 (LFuc)1 (Man)3 (Asn)1 => (Gal)1 (GlcNAc)2 (LFuc)1 (Man)3 (Asn)1. G13057 + H2O <=> N-Acetyl-D-glucosamine + G13058 (R09323, EC 3.2.1.52). Catalysed by hexosaminidase: HEXD (129544576).
UDP-N-acetyl-D-glucosamine + N-Acetyl-D-glucosaminyldiphosphodolichol <=> UDP + N,N'-Chitobiosyldiphosphodolichol (R05970, EC 2.4.1.141). Catalysed by beta-1,4-N-acetylglucosaminyltransferase: ALG13 (129564380); beta-1,4-N-acetylglucosaminyltransferase: ALG14 (129541685).
GDP-D-mannose + N,N'-Chitobiosyldiphosphodolichol <=> GDP + G00003 (R05972, EC 2.4.1.142). Catalysed by beta-1,4-mannosyltransferase: ALG1 (129545353).
GDP-D-mannose + G00003 <=> GDP + G00004 (R05973, EC 2.4.1.132). Catalysed by alpha-1,3/alpha-1,6-mannosyltransferase: ALG2 (129556860).
UDP-N-acetyl-D-glucosamine + G00015 <=> UDP + G00020 (R05987, EC 2.4.1.145). Catalysed by alpha-1,3-mannosylglycoprotein beta-1,4-N-acetylglucosaminyltransferase A/B: MGAT4A (129539037), MGAT4B (129559449).
G00005 + GDP-D-mannose <=> G10526 + GDP (R06127, EC 2.4.1.131). Catalysed by alpha-1,2-mannosyltransferase: ALG11 (129556300).
G10526 + GDP-D-mannose <=> G00006 + GDP (R06128, EC 2.4.1.131). Catalysed by alpha-1,2-mannosyltransferase: ALG11.
GDP-D-mannose + G00004 <=> GDP + G00005 (R06238, EC 2.4.1.257). Catalysed by alpha-1,3/alpha-1,6-mannosyltransferase: ALG2.
Dolichyl phosphate D-mannose + G00006 <=> Dolichyl phosphate + G10595 (R06258, EC 2.4.1.258). Catalysed by alpha-1,3-mannosyltransferase: ALG3 (129550836).
Dolichyl phosphate D-mannose + G10596 <=> Dolichyl phosphate + G10597 (R06260, EC 2.4.1.260). Catalysed by alpha-1,6-mannosyltransferase: ALG12 (129536448).
Dolichyl phosphate D-mannose + G10597 <=> Dolichyl phosphate + G00007 (R06261, EC 2.4.1.261). Catalysed by alpha-1,2-mannosyltransferase: ALG9 (129554319).

## Interactions and regulation (reference wiring, genes placed by orthology)
MAN1B1/129539648 [MAN1B] is linked to MAN1C1/MAN1A2/MAN1A1 (relation type not given).
MAN1C1/MAN1A2/MAN1A1 is linked to MGAT1 (relation type not given).
MGAT1 is linked to MAN2A2/MAN2A1 (relation type not given).
MAN2A2/MAN2A1 is linked to MGAT2 (relation type not given).

## Other genes on the map
B4GALNT3 (129536850): beta-1,4-N-acetylgalactosaminyltransferase 3 isoform X1 [K09656; EC 2.4.1.244]
B4GALNT4 (129548588): LOW QUALITY PROTEIN: N-acetyl-beta-glucosaminyl-glycoprotein 4-beta-N-acetylgalactosaminyltransferase 1 [K09657; EC 2.4.1.244]
CHST8 (129546231): carbohydrate 4-sulfotransferase 8 [K09672; EC 2.8.2.-]
CHST9 (129549713): carbohydrate 4-sulfotransferase 9 [K09673; EC 2.8.2.-]
HEXB (129553169): beta-hexosaminidase subunit beta [K12373; EC 3.2.1.52]
129553171: beta-hexosaminidase subunit beta-like isoform X1 [K12373; EC 3.2.1.52]
HEXA (129562790): beta-hexosaminidase subunit alpha [K12373; EC 3.2.1.52]
MGAT4C (129537233): alpha-1,3-mannosyl-glycoprotein 4-beta-N-acetylglucosaminyltransferase C [K13748; EC 2.4.1.201, 2.4.1.145]

## Modules complete in this genome
N-glycosylation by oligosaccharyltransferase (M00072)
